Organism: Streptomyces sparsogenes DSM 40356. Proteins placed by automatic annotation (unreviewed entries).

Sub-pathway: sn-glycerol 3-phosphate from glycerol
Step 1 of 1: glycerol kinase (EC 2.7.1.30). Genes: glpK (SPAR_34281, A0A1R1S9B8), glpK (SPAR_22494, A0A1R1SG34)
  glycerol + ATP = sn-glycerol 3-phosphate + ADP + H(+) [RHEA:21644]

Pathway: glycerol degradation via glycerol kinase pathway (polyol metabolism) in Streptomyces sparsogenes DSM 40356.
